A KEGG organism pathway
Organism: Candidatus Giovannonibacteria bacterium NC_groundwater_467_Ag_B-0.1um_47_26 (Prokaryotes > Bacteria > Bacteria incertae sedis > Bacteria candidate phyla)
The steps and any description are KEGG's general ones. This genome's genes are matched to them by orthology.
Only part of this genome's gene assignments is listed here.

Reactions:
5,10-Methylenetetrahydrofolate <=> Dihydrofolate. dUMP + 5,10-Methylenetetrahydrofolate <=> Dihydrofolate + dTMP (R02101, EC 2.1.1.45). Catalysed by thymidylate synthase: thyA (HYW15_01360).

The pathway described above: One carbon pool by folate - Candidatus Giovannonibacteria bacterium NC_groundwater_467_Ag_B-0.1um_47_26
KEGG pathway gbg00670
Class: Metabolism > Metabolism of cofactors and vitamins
